Pathway: Peroxisome - Candidatus Nitrosocaldus cavascurensis
KEGG pathway ncv04146
Organism: Candidatus Nitrosocaldus cavascurensis (Prokaryotes > Archaea > Nitrososphaerota > Nitrosocaldus)
Derived from the reference map by orthology, which does not show that the pathway is active here.
Class: Cellular Processes > Transport and catabolism

[Genes]
* mvk (NCAV_1516): mevalonate kinase [K00869; EC 2.7.1.36]
* sodA (NCAV_1560): superoxide dismutase, Fe-Mn family [K04564; EC 1.15.1.1]
